# Phosphatidylinositol signaling system - Carassius auratus (goldfish)
KEGG pathway caua04070
Organism: Carassius auratus (goldfish) (Eukaryotes > Animals > Fishes > Cypriniformes)
Genes are placed on KEGG's reference pathway by orthology. The organism may not use every step.
Class: Environmental Information Processing > Signal transduction

## Reactions
* 1D-myo-Inositol 3-phosphate => myo-Inositol. 1D-myo-Inositol 3-phosphate + H2O <=> myo-Inositol + Orthophosphate (R01187, EC 3.1.3.25). Catalysed by myo-inositol-1(or 4)-monophosphatase: 113066333, impa2 (113066339), impa1 (113045954).
* myo-Inositol + CDP-diacylglycerol => 1-Phosphatidyl-D-myo-inositol. CDP-diacylglycerol + myo-Inositol <=> CMP + 1-Phosphatidyl-D-myo-inositol (R01802, EC 2.7.8.11). Catalysed by CDP-diacylglycerol--inositol 3-phosphatidyltransferase: 113048002, 113046838.
* 1-Phosphatidyl-D-myo-inositol => 1,2-Diacyl-sn-glycerol + Inositol 1-phosphate. 1-Phosphatidyl-D-myo-inositol + H2O <=> Inositol 1-phosphate + 1,2-Diacyl-sn-glycerol (R03332, EC 3.1.4.11). Catalysed by phosphatidylinositol phospholipase C, gamma-1: plcg1 (113040970), 113068656; phosphatidylinositol phospholipase C, delta: 113066297, 113041878, 113108390, plcd3a (113050178), plcd3b (113056190), 113100026, 113045854, 113064785, 113117140, 113039467, 113053047; phosphatidylinositol phospholipase C, beta: plcb3 (113106612), 113094095, 113068500, 113068501, 113068549, 113068550, 113079052, 113083303, 113087941, 113117759; phosphatidylinositol phospholipase C, gamma-2: 113061559, 113061561, 113118238; phosphatidylinositol phospholipase C, epsilon: 113056368, plce1 (113111962).
* Inositol 1-phosphate => myo-Inositol. Inositol 1-phosphate + H2O <=> myo-Inositol + Orthophosphate (R01185, EC 3.1.3.25). Catalysed by myo-inositol-1(or 4)-monophosphatase: 113066333, impa2, impa1.
* 1,2-Diacyl-sn-glycerol => Phosphatidate. ATP + 1,2-Diacyl-sn-glycerol <=> ADP + Phosphatidate (R02240, EC 2.7.1.107). Catalysed by diacylglycerol kinase (ATP): 113047862, 113041408, 113066686, dgkab (113054897), 113067723, 113113827, 113114624, 113108490, 113108584, dgkb (113114991), dgkzb (113043690), 113096631, 113109029, 113050691, dgkq (113057630), 113098295, 113051454, 113064324, 113052141, 113072164, 113058795, 113065617, 113105725, 113053342, 113053464, dgkza (113106106).
* Phosphatidate => CDP-diacylglycerol. CTP + Phosphatidate <=> Diphosphate + CDP-diacylglycerol (R01799, EC 2.7.7.41). Catalysed by phosphatidate cytidylyltransferase: 113075252, 113048873, 113077852, 113049943, 113098776, 113110440.
* 1-Phosphatidyl-D-myo-inositol => 1-Phosphatidyl-1D-myo-inositol 4-phosphate. ATP + 1-Phosphatidyl-D-myo-inositol <=> ADP + 1-Phosphatidyl-1D-myo-inositol 4-phosphate (R03361, EC 2.7.1.67). Catalysed by phosphatidylinositol 4-kinase A: 113076367, 113110172, 113099901, 113052653, 113052663, 113089748; phosphatidylinositol 4-kinase type 2: 113075096, 113056509, 113044153, 113097619, 113106127; phosphatidylinositol 4-kinase B: pi4kb (113115974), 113059746.
* 1-Phosphatidyl-1D-myo-inositol 4-phosphate => 1-Phosphatidyl-D-myo-inositol 4,5-bisphosphate. ATP + 1-Phosphatidyl-1D-myo-inositol 4-phosphate <=> ADP + 1-Phosphatidyl-D-myo-inositol 4,5-bisphosphate (R03469, EC 2.7.1.68). Catalysed by 1-phosphatidylinositol-4-phosphate 5-kinase: 113060126, 113054173, 113106973, 113107154, pip5k1aa (113120137), 113062347, 113109584, 113109657, pip5k1ab (113116212), 113045223, 113045236, 113071756, 113064880, 113039619, 113111793, 113112011, 113040095, 113059789.
* 1-Phosphatidyl-D-myo-inositol 4,5-bisphosphate => D-myo-Inositol 1,4,5-trisphosphate + 1,2-Diacyl-sn-glycerol. 1-Phosphatidyl-D-myo-inositol 4,5-bisphosphate + H2O <=> D-myo-Inositol 1,4,5-trisphosphate + 1,2-Diacyl-sn-glycerol (R03435, EC 3.1.4.11). Catalysed by phosphatidylinositol phospholipase C, gamma-1: plcg1, 113068656; phosphatidylinositol phospholipase C, delta: 113066297, 113041878, 113108390, plcd3a, plcd3b, 113100026, 113045854, 113064785, 113117140, 113039467, 113053047; phosphatidylinositol phospholipase C, beta: plcb3, 113094095, 113068500, 113068501, 113068549, 113068550, 113079052, 113083303, 113087941, 113117759; phosphatidylinositol phospholipase C, gamma-2: 113061559, 113061561, 113118238; phosphatidylinositol phospholipase C, epsilon: 113056368, plce1.
* D-myo-Inositol 1,4,5-trisphosphate => 1D-myo-Inositol 1,4-bisphosphate. D-myo-Inositol 1,4,5-trisphosphate + H2O <=> 1D-myo-Inositol 1,4-bisphosphate + Orthophosphate (R03394, EC 3.1.3.56). Catalysed by inositol polyphosphate 5-phosphatase INPP5A: inpp5a (113056594), 113112317.
* 1D-myo-Inositol 1,4-bisphosphate => myo-Inositol 4-phosphate. 1D-myo-Inositol 1,3,4-trisphosphate + H2O <=> D-myo-Inositol 3,4-bisphosphate + Orthophosphate (R03427, EC 3.1.3.57). Catalysed by inositol polyphosphate 1-phosphatase: 113054901, 113069252.
* myo-Inositol 4-phosphate => myo-Inositol. myo-Inositol 4-phosphate + H2O <=> myo-Inositol + Orthophosphate (R01186, EC 3.1.3.25). Catalysed by myo-inositol-1(or 4)-monophosphatase: 113066333, impa2, impa1.
* D-myo-Inositol 1,4,5-trisphosphate => 1D-myo-Inositol 1,3,4,5-tetrakisphosphate. ATP + D-myo-Inositol 1,4,5-trisphosphate <=> ADP + 1D-myo-Inositol 1,3,4,5-tetrakisphosphate (R03433, EC 2.7.1.127). Catalysed by 1D-myo-inositol-triphosphate 3-kinase: 113060603, 113061231, 113076259, 113120455, 113051039, 113082606, 113064236, 113064239, 113064241, 113038671, 113117359, itpkcb (113118445).
* 1D-myo-Inositol 1,3,4,5-tetrakisphosphate => 1D-myo-Inositol 1,3,4-trisphosphate. 1D-myo-Inositol 1,3,4,5-tetrakisphosphate + H2O <=> 1D-myo-Inositol 1,3,4-trisphosphate + Orthophosphate (R03430, EC 3.1.3.56). Catalysed by inositol polyphosphate 5-phosphatase INPP5A: inpp5a, 113112317.
* 1D-myo-Inositol 1,3,4-trisphosphate => D-myo-Inositol 3,4-bisphosphate. 1D-myo-Inositol 1,4-bisphosphate + H2O <=> myo-Inositol 4-phosphate + Orthophosphate (R03393, EC 3.1.3.57). Catalysed by inositol polyphosphate 1-phosphatase: 113054901, 113069252.
* 1D-myo-Inositol 1,3,4-trisphosphate => 1D-myo-Inositol 1,3,4,6-tetrakisphosphate. ATP + 1D-myo-Inositol 1,3,4-trisphosphate <=> ADP + 1D-myo-Inositol 1,3,4,6-tetrakisphosphate (R03429, EC 2.7.1.159). Catalysed by inositol-1,3,4-trisphosphate 5/6-kinase / inositol-tetrakisphosphate 1-kinase: 113060546, 113075671, itpk1a (113120916), 113062907, itpk1b (113117113).
* 1D-myo-Inositol 1,3,4,6-tetrakisphosphate => 1D-myo-Inositol 1,3,4,5,6-pentakisphosphate. ATP + 1D-myo-Inositol 1,3,4,6-tetrakisphosphate <=> ADP + 1D-myo-Inositol 1,3,4,5,6-pentakisphosphate (R03478, EC 2.7.1.140). Catalysed by inositol-polyphosphate multikinase: 113092381, ipmkb (113056354), 113069997, 113111942.
* 1D-myo-Inositol 1,3,4,5,6-pentakisphosphate => Phytic acid. Phytic acid + ADP <=> 1D-myo-Inositol 1,3,4,5,6-pentakisphosphate + ATP (R05202, EC 2.7.1.158). Catalysed by inositol-pentakisphosphate 2-kinase: 113077411, 113079543, 113064709, 113040243.
* Phytic acid => 1-Diphosinositol pentakisphosphate. ATP + Phytic acid <=> ADP + 1-Diphosinositol pentakisphosphate (R05799, EC 2.7.4.24). Catalysed by inositol-hexakisphosphate/diphosphoinositol-pentakisphosphate 1-kinase: ppip5k2 (113053980), ppip5k1a (113106297), 113066879, 113042841, ppip5k1b (113043287), 113109508, 113109533, 113051364.
* 1-Diphosinositol pentakisphosphate => 1D-myo-Inositol 1,5-bis(diphosphate) 2,3,4,6-tetrakisphosphate. ATP + 1-Diphosinositol pentakisphosphate <=> ADP + 1D-myo-Inositol 1,5-bis(diphosphate) 2,3,4,6-tetrakisphosphate (R10548, EC 2.7.4.21). Catalysed by inositol-hexakisphosphate 5-kinase: 113094642, ip6k2a (113095817), 113050380, 113050461, 113039647, 113065226.
* Phytic acid => 5-PP-InsP5. ATP + Phytic acid <=> ADP + 5-PP-InsP5 (R09087, EC 2.7.4.21). Catalysed by inositol-hexakisphosphate 5-kinase: 113094642, ip6k2a, 113050380, 113050461, 113039647, 113065226.
* 5-PP-InsP5 => 1D-myo-Inositol 1,5-bis(diphosphate) 2,3,4,6-tetrakisphosphate. ATP + 5-PP-InsP5 <=> ADP + 1D-myo-Inositol 1,5-bis(diphosphate) 2,3,4,6-tetrakisphosphate (R08964, EC 2.7.4.24). Catalysed by inositol-hexakisphosphate/diphosphoinositol-pentakisphosphate 1-kinase: ppip5k2, ppip5k1a, 113066879, 113042841, ppip5k1b, 113109508, 113109533, 113051364.
* 1D-myo-Inositol 1,3,4-trisphosphate => D-myo-Inositol 1,3-bisphosphate. 1D-myo-Inositol 1,3,4-trisphosphate + H2O <=> D-myo-Inositol 1,3-bisphosphate + Orthophosphate (R10950, EC 3.1.3.66). Catalysed by inositol polyphosphate-4-phosphatase: inpp4b (113060923), 113093899, 113044069, 113050763, 113097576, inpp4aa (113108896).
* D-myo-Inositol 1,3-bisphosphate => Inositol 1-phosphate. D-myo-Inositol 1,3-bisphosphate + H2O <=> Inositol 1-phosphate + Orthophosphate (R03330, EC 3.1.3.64). Catalysed by myotubularin: 113052079, mtm1 (113105805).
* 1D-myo-Inositol 1,3,4,5-tetrakisphosphate => 1D-myo-Inositol 1,3,4,5,6-pentakisphosphate. ATP + 1D-myo-Inositol 1,3,4,5-tetrakisphosphate <=> ADP + 1D-myo-Inositol 1,3,4,5,6-pentakisphosphate (R10953, EC 2.7.1.151). Catalysed by inositol-polyphosphate multikinase: 113092381, ipmkb, 113069997, 113111942.
* D-myo-Inositol 1,4,5-trisphosphate => 1D-myo-Inositol 1,4,5,6-tetrakisphosphate. ATP + D-myo-Inositol 1,4,5-trisphosphate <=> ADP + 1D-myo-Inositol 1,4,5,6-tetrakisphosphate (R05800, EC 2.7.1.151). Catalysed by inositol-polyphosphate multikinase: 113092381, ipmkb, 113069997, 113111942.
* 1D-myo-Inositol 1,4,5,6-tetrakisphosphate => 1D-myo-Inositol 1,3,4,5,6-pentakisphosphate. ATP + 1D-myo-Inositol 1,4,5,6-tetrakisphosphate <=> ADP + 1D-myo-Inositol 1,3,4,5,6-pentakisphosphate (R05801, EC 2.7.1.151). Catalysed by inositol-polyphosphate multikinase: 113092381, ipmkb, 113069997, 113111942.
* 1-Phosphatidyl-D-myo-inositol 4,5-bisphosphate => 1-Phosphatidyl-1D-myo-inositol 4-phosphate. 1-Phosphatidyl-D-myo-inositol 4,5-bisphosphate + H2O <=> 1-Phosphatidyl-1D-myo-inositol 4-phosphate + Orthophosphate (R04404, EC 3.1.3.36). Catalysed by inositol polyphosphate 5-phosphatase INPP5B/F: 113113917, 113057724, 113057904, 113116515, 113059821; inositol polyphosphate 5-phosphatase INPP5E: inpp5e (113049676), 113079462; synaptojanin: 113054317, synj1 (113109837).
* 1-Phosphatidyl-1D-myo-inositol 4-phosphate => 1-Phosphatidyl-1D-myo-inositol 3,4-bisphosphate. ATP + 1-Phosphatidyl-1D-myo-inositol 4-phosphate <=> ADP + 1-Phosphatidyl-1D-myo-inositol 3,4-bisphosphate (R05795, EC 2.7.1.154). Catalysed by phosphatidylinositol-4-phosphate 3-kinase: 113055213, 113061640, pik3c2g (113062884), 113111206, 113118491; phosphoinositide-3-kinase regulatory subunit alpha/beta/delta: 113049849, pik3r3b (113050519), 113116354, 113083631, 113100537, pik3r2 (113045905), 113046111, 113039997.
* 1-Phosphatidyl-1D-myo-inositol 3,4-bisphosphate => 1-Phosphatidyl-1D-myo-inositol 3-phosphate. D-myo-Inositol 3,4-bisphosphate + H2O <=> 1D-myo-Inositol 3-phosphate + Orthophosphate (R04372, EC 3.1.3.66). Catalysed by inositol polyphosphate-4-phosphatase: inpp4b, 113093899, 113044069, 113050763, 113097576, inpp4aa.
* 1-Phosphatidyl-1D-myo-inositol 3-phosphate => 1-Phosphatidyl-D-myo-inositol. 1-Phosphatidyl-1D-myo-inositol 3-phosphate + H2O <=> 1-Phosphatidyl-D-myo-inositol + Orthophosphate (R03363, EC 3.1.3.64, 3.1.3.67). Catalysed by myotubularin: 113052079, mtm1; phosphatidylinositol-3,4,5-trisphosphate 3-phosphatase and dual-specificity protein phosphatase PTEN: 113113677, 113056221, 113082381, 113117513, ptenb (113111789).
* 1-Phosphatidyl-D-myo-inositol => 1-Phosphatidyl-1D-myo-inositol 3-phosphate. ATP + 1-Phosphatidyl-D-myo-inositol <=> ADP + 1-Phosphatidyl-1D-myo-inositol 3-phosphate (R03362, EC 2.7.1.137, 2.7.1.154). Catalysed by phosphatidylinositol 3-kinase: 113052107, 113105813; phosphatidylinositol-4-phosphate 3-kinase: 113055213, 113061640, pik3c2g, 113111206, 113118491; phosphoinositide-3-kinase regulatory subunit alpha/beta/delta: 113049849, pik3r3b, 113116354, 113083631, 113100537, pik3r2, 113046111, 113039997.
* 1-Phosphatidyl-1D-myo-inositol 3-phosphate => 1-Phosphatidyl-1D-myo-inositol 3,5-bisphosphate. ATP + 1-Phosphatidyl-1D-myo-inositol 3-phosphate <=> ADP + 1-Phosphatidyl-1D-myo-inositol 3,5-bisphosphate (R05802, EC 2.7.1.150). Catalysed by 1-phosphatidylinositol-3-phosphate 5-kinase: 113108452, 113108634, 113053146.
* 1-Phosphatidyl-1D-myo-inositol 3,5-bisphosphate => 1-Phosphatidyl-1D-myo-inositol 5-phosphate. 1-Phosphatidyl-1D-myo-inositol 3,5-bisphosphate + H2O <=> 1-Phosphatidyl-1D-myo-inositol 5-phosphate + Orthophosphate (R10928, EC 3.1.3.95). Catalysed by myotubularin: 113052079, mtm1; myotubularin-related protein 1/2: mtmr2 (113048798), 113038173, mtmr1b (113063894), 113052077, mtmr1a (113105804), 113091375; myotubularin-related protein 3/4: mtmr3 (113106941), mtmr4 (113068055), 113070140, 113070737, 113052728, 113052781, 113086930; myotubularin-related protein 6/7/8: mtmr6 (113066193), 113042484, mtmr8 (113048858), 113107394, 113044160, 113057923, 113073264, 113091420, 113106169; myotubularin-related protein 14: 113049902, mtmr14 (113097391).
* 1-Phosphatidyl-1D-myo-inositol 5-phosphate => 1-Phosphatidyl-D-myo-inositol 4,5-bisphosphate. ATP + 1-Phosphatidyl-1D-myo-inositol 5-phosphate <=> ADP + 1-Phosphatidyl-D-myo-inositol 4,5-bisphosphate (R05803, EC 2.7.1.149). Catalysed by 1-phosphatidylinositol-5-phosphate 4-kinase: 113041593, pip4k2aa (113042278), pip4k2cb (113069236), 113116785, pip4k2ab (113045863), 113065681, 113066014.
* 1-Phosphatidyl-D-myo-inositol 4,5-bisphosphate => Phosphatidylinositol-3,4,5-trisphosphate. ATP + 1-Phosphatidyl-D-myo-inositol 4,5-bisphosphate <=> ADP + Phosphatidylinositol-3,4,5-trisphosphate (R04545, EC 2.7.1.153). Catalysed by phosphatidylinositol-4,5-bisphosphate 3-kinase catalytic subunit alpha/beta/delta: pik3cd (113041468), zgc:158659 (113041653), 113055327, pik3cb (113115353), 113110936, 113065541, 113065620; phosphoinositide-3-kinase regulatory subunit alpha/beta/delta: 113049849, pik3r3b, 113116354, 113083631, 113100537, pik3r2, 113046111, 113039997.
* Phosphatidylinositol-3,4,5-trisphosphate => 1-Phosphatidyl-D-myo-inositol 4,5-bisphosphate. Phosphatidylinositol-3,4,5-trisphosphate + H2O <=> 1-Phosphatidyl-D-myo-inositol 4,5-bisphosphate + Orthophosphate (R04513, EC 3.1.3.67). Catalysed by phosphatidylinositol-3,4,5-trisphosphate 3-phosphatase and dual-specificity protein phosphatase PTEN: 113113677, 113056221, 113082381, 113117513, ptenb.
* 1-Phosphatidyl-D-myo-inositol 4,5-bisphosphate => 1-Phosphatidyl-1D-myo-inositol 5-phosphate. 1-Phosphatidyl-D-myo-inositol 4,5-bisphosphate + H2O <=> 1-Phosphatidyl-1D-myo-inositol 5-phosphate + Orthophosphate (R08981, EC 3.1.3.78). Catalysed by phosphatidylinositol-4,5-bisphosphate 4-phosphatase: 113091867, 113075861, pip4p2 (113119590), 113114327, 113070034, pip4p1b (113044494), 113109880, 113045079.
* Phosphatidylinositol-3,4,5-trisphosphate => 1-Phosphatidyl-1D-myo-inositol 3,4-bisphosphate. Phosphatidylinositol-3,4,5-trisphosphate + H2O <=> 1-Phosphatidyl-1D-myo-inositol 3,4-bisphosphate + Orthophosphate (R09827, EC 3.1.3.36, 3.1.3.86). Catalysed by inositol polyphosphate 5-phosphatase INPP5B/F: 113113917, 113057724, 113057904, 113116515, 113059821; phosphatidylinositol-3,4,5-trisphosphate 5-phosphatase 1: inpp5d (113050616), 113099025; phosphatidylinositol-3,4,5-trisphosphate 5-phosphatase 2: inppl1b (113113955), inppl1a (113114645), 113081911, 113058830, 113058831; inositol polyphosphate 5-phosphatase INPP5E: inpp5e, 113079462; synaptojanin: 113054317, synj1.
* 1-Phosphatidyl-1D-myo-inositol 3,4-bisphosphate => 1-Phosphatidyl-1D-myo-inositol 4-phosphate. 1-Phosphatidyl-1D-myo-inositol 3,4-bisphosphate + H2O <=> 1-Phosphatidyl-1D-myo-inositol 4-phosphate + Orthophosphate (R06875, EC 3.1.3.64). Catalysed by myotubularin: 113052079, mtm1.
* 1-Phosphatidyl-1D-myo-inositol 4-phosphate => 1,2-Diacyl-sn-glycerol + 1D-myo-Inositol 1,4-bisphosphate. 1-Phosphatidyl-1D-myo-inositol 4-phosphate + H2O <=> 1D-myo-Inositol 1,4-bisphosphate + 1,2-Diacyl-sn-glycerol (R10952, EC 3.1.4.11). Catalysed by phosphatidylinositol phospholipase C, gamma-1: plcg1, 113068656; phosphatidylinositol phospholipase C, delta: 113066297, 113041878, 113108390, plcd3a, plcd3b, 113100026, 113045854, 113064785, 113117140, 113039467, 113053047; phosphatidylinositol phospholipase C, beta: plcb3, 113094095, 113068500, 113068501, 113068549, 113068550, 113079052, 113083303, 113087941, 113117759; phosphatidylinositol phospholipase C, gamma-2: 113061559, 113061561, 113118238; phosphatidylinositol phospholipase C, epsilon: 113056368, plce1.
* 1-Phosphatidyl-1D-myo-inositol 4-phosphate => 1-Phosphatidyl-D-myo-inositol. 1-Phosphatidyl-1D-myo-inositol 4-phosphate + H2O <=> 1-Phosphatidyl-D-myo-inositol + Orthophosphate (R11680, EC 3.1.3.-). Catalysed by phosphatidylinositol 4-phosphatase: sacm1la (113119520), sacm1lb (113115777), 113090772; phosphatidylinositol 4-phosphatase: 113112693, 113057488.
* 1-Phosphatidyl-D-myo-inositol => 1-Phosphatidyl-1D-myo-inositol 5-phosphate. ATP + 1-Phosphatidyl-D-myo-inositol <=> ADP + 1-Phosphatidyl-1D-myo-inositol 5-phosphate (R10951, EC 2.7.1.150). Catalysed by 1-phosphatidylinositol-3-phosphate 5-kinase: 113108452, 113108634, 113053146.

## Other genes on the map
* 113068435: inositol monophosphatase 3-like [K15759; EC 3.1.3.7]
* bpnt2 (113115275): inositol monophosphatase 3 isoform X1 [K15759; EC 3.1.3.7]
* 113055353: inositol 1,4,5-triphosphate receptor type 1 [K04958]
* itpr1a (113094567): inositol 1,4,5-triphosphate receptor type 1 [K04958]
* 113050374: inositol 1,4,5-triphosphate receptor type 1 [K04958]
* 113110915: inositol 1,4,5-triphosphate receptor type 1 [K04958]
* 113061517: inositol 1,4,5-triphosphate receptor type 2 [K04959]
* itpr2 (113118284): inositol 1,4,5-trisphosphate receptor type 2 [K04959]
* 113107211: inositol 1,4,5-triphosphate receptor type 3 [K04960]
* 113069945: inositol 1,4,5-triphosphate receptor type 3 [K04960]
* 113049910: protein kinase C alpha type isoform X1 [K02677; EC 2.7.11.13]
* prkcaa (113097507): protein kinase C alpha type-like [K02677; EC 2.7.11.13]
* 113047101: protein kinase C alpha type-like isoform X1 [K02677; EC 2.7.11.13]
* 113053289: protein kinase C alpha type-like isoform X1 [K02677; EC 2.7.11.13]
* 113047295: protein kinase C beta type isoform X1 [K19662; EC 2.7.11.13]
* 113093357: protein kinase C beta type-like isoform X1 [K19662; EC 2.7.11.13]
* 113079629: protein kinase C beta type-like [K19662; EC 2.7.11.13]
* 113044532: protein kinase C beta type-like isoform X1 [K19662; EC 2.7.11.13]
* 113070457: protein kinase C beta type-like isoform X1 [K19662; EC 2.7.11.13]
* 113044866: protein kinase C beta type-like isoform X1 [K19662; EC 2.7.11.13]
* prkcg (113116357): protein kinase C gamma type-like [K19663; EC 2.7.11.13]
* 113059935: protein kinase C alpha type-like isoform X1 [K19663; EC 2.7.11.13]
* calm2 (113113030): calmodulin-2 [K02183]
* 113078014: calmodulin [K02183]
* calml4b (113043014): calmodulin-like protein 4 [K02183]
* 113056129: calmodulin [K02183]
* 113095065: calmodulin [K02183]
* 113121099: calmodulin [K02183]
* calm1a (113095975): calmodulin [K02183]
* 113121164: calmodulin [K02183]
* 113115290: calmodulin [K02183]
* 113057229: calmodulin [K02183]
* 113063032: calmodulin [K02183]
* calm3b (113038517): calmodulin [K02183]
* 113064143: calmodulin [K02183]
* calm3a (113058580): calmodulin [K02183]
* 113052481: calmodulin-like protein 4 [K02183]
* 113117528: calmodulin [K02183]
* calm2b (113111825): calmodulin [K02183]
* calml4a (113106027): calmodulin-like protein 4 [K02183]

## Compounds on the reference map, across all species
Calcium cation; myo-Inositol; CDP-diacylglycerol; Phosphatidate; 1,2-Diacyl-sn-glycerol; Inositol 1-phosphate; 1-Phosphatidyl-D-myo-inositol; Phytic acid; 1D-myo-Inositol 1,4-bisphosphate; 1D-myo-Inositol 1,3,4-trisphosphate; D-myo-Inositol 1,4,5-trisphosphate; 1D-myo-Inositol 1,3,4,5-tetrakisphosphate; 1-Phosphatidyl-1D-myo-inositol 4-phosphate; 1D-myo-Inositol 1,3,4,5,6-pentakisphosphate; myo-Inositol 4-phosphate; 1D-myo-Inositol 3-phosphate; D-myo-Inositol 1,3-bisphosphate; D-myo-Inositol 3,4-bisphosphate; 1D-myo-Inositol 1,3,4,6-tetrakisphosphate; 1-Phosphatidyl-1D-myo-inositol 3-phosphate; 1-Phosphatidyl-D-myo-inositol 4,5-bisphosphate; Phosphatidylinositol-3,4,5-trisphosphate; 1-Diphosinositol pentakisphosphate; 5-PP-InsP5; 1-Phosphatidyl-1D-myo-inositol 3,4-bisphosphate; 1D-myo-Inositol 1,4,5,6-tetrakisphosphate; 1-Phosphatidyl-1D-myo-inositol 3,5-bisphosphate; 1-Phosphatidyl-1D-myo-inositol 5-phosphate; 1D-myo-Inositol 1,5-bis(diphosphate) 2,3,4,6-tetrakisphosphate

## Related pathways
* Calcium signaling pathway; Endocytosis; Focal adhesion
